Pathway: Amino sugar and nucleotide sugar metabolism - Solitalea lacus
KEGG pathway slas00520
Organism: Solitalea lacus (Prokaryotes > Bacteria > Bacteroidota > Solitalea)
Genes are placed on KEGG's reference pathway by orthology. The organism may not use every step.
Class: Metabolism > Glycan biosynthesis and metabolism

[GDP-Man biosynthesis, Fru-6P => GDP-Man (module M01000, complete in this genome)]
(1) D-Fructose 6-phosphate <=> D-Mannose 6-phosphate. D-Mannose 6-phosphate <=> D-Fructose 6-phosphate (R00772, EC 5.3.1.8). Catalysed by glucose/mannose-6-phosphate isomerase: L2B55_03395.
(2) D-Mannose 6-phosphate <=> D-Mannose 1-phosphate (R01818, EC 5.4.2.8). Catalysed by phosphomannomutase: glmM (L2B55_12885).
(3) D-Mannose 1-phosphate <=> GDP-mannose. GTP + D-Mannose 1-phosphate <=> Diphosphate + GDP-mannose (R00885, EC 2.7.7.13). Catalysed by mannose-1-phosphate guanylyltransferase: L2B55_03615, L2B55_10345.

[UDP-GlcA/GalA biosynthesis, UDP-Glc => UDP-GlcA => UDP-GalA (module M00999, complete in this genome)]
(1) UDP-glucose => UDP-glucuronate. UDP-glucose + H2O + 2 NAD+ <=> UDP-glucuronate + 2 NADH + 2 H+ (R00286, EC 1.1.1.22). Catalysed by UDPglucose 6-dehydrogenase: L2B55_04415, L2B55_16300.
(2) UDP-glucuronate <=> UDP-D-galacturonate (R01385, EC 5.1.3.6). Catalysed by UDP-glucuronate 4-epimerase: L2B55_00355.

[UDP-Galf biosynthesis, UDP-Glc => UDP-Galf (module M01004, complete in this genome)]
(1) UDP-glucose <=> UDP-alpha-D-galactose (R00291, EC 5.1.3.2). Catalysed by UDP-glucose 4-epimerase: galE (L2B55_04420).
(2) UDP-alpha-D-galactose <=> UDP-alpha-D-galactofuranose (R00505, EC 5.4.99.9). Catalysed by UDP-galactopyranose mutase: glf (L2B55_16290), glf (L2B55_18745).

[UDP-MurNAc biosynthesis, Fru-6P => UDP-MurNAc (module M00995, partly present)]
(1) D-Fructose 6-phosphate => D-Glucosamine 6-phosphate. L-Glutamine + D-Fructose 6-phosphate <=> L-Glutamate + D-Glucosamine 6-phosphate (R00768, EC 2.6.1.16). Catalysed by glutamine---fructose-6-phosphate transaminase (isomerizing): glmS (L2B55_10400).
(2) D-Glucosamine 6-phosphate <=> alpha-D-Glucosamine 1-phosphate. Reaction R02060. No gene is listed for this step.
(3) alpha-D-Glucosamine 1-phosphate => N-Acetyl-alpha-D-glucosamine 1-phosphate. Reaction R05332. No gene is listed for this step.
(4) N-Acetyl-alpha-D-glucosamine 1-phosphate => UDP-N-acetyl-alpha-D-glucosamine. Reaction R00416. No gene is listed for this step.
(5) UDP-N-acetyl-alpha-D-glucosamine => UDP-N-acetyl-3-(1-carboxyvinyl)-D-glucosamine. Phosphoenolpyruvate + UDP-N-acetyl-alpha-D-glucosamine <=> UDP-N-acetyl-3-(1-carboxyvinyl)-D-glucosamine + Orthophosphate (R00660, EC 2.5.1.7). Catalysed by UDP-N-acetylglucosamine 1-carboxyvinyltransferase: murA (L2B55_07965).
(6) UDP-N-acetyl-3-(1-carboxyvinyl)-D-glucosamine => UDP-N-acetylmuramate. UDP-N-acetylmuramate + NAD+ <=> UDP-N-acetyl-3-(1-carboxyvinyl)-D-glucosamine + NADH + H+ (R03191, EC 1.3.1.98). Catalysed by UDP-N-acetylmuramate dehydrogenase: murB (L2B55_16705). Alternatively: UDP-N-acetylmuramate + NADP+ <=> UDP-N-acetyl-3-(1-carboxyvinyl)-D-glucosamine + NADPH + H+ (R03192, EC 1.3.1.98). Catalysed by UDP-N-acetylmuramate dehydrogenase: murB.

[Further reactions]
* 1,6-Anhydro-N-acetyl-beta-muramate => N-Acetylmuramic acid 6-phosphate. ATP + 1,6-Anhydro-N-acetyl-beta-muramate + H2O <=> ADP + N-Acetylmuramic acid 6-phosphate (R12755, EC 2.7.1.170). Catalysed by anhydro-N-acetylmuramic acid kinase: L2B55_02245.
* alpha-D-Glucose => alpha-D-Glucose 6-phosphate. ATP + alpha-D-Glucose <=> ADP + alpha-D-Glucose 6-phosphate (R01786, EC 2.7.1.2). Catalysed by glucokinase: L2B55_17540.
* alpha-D-Galactose => alpha-D-Galactose 1-phosphate. ATP + alpha-D-Galactose <=> ADP + alpha-D-Galactose 1-phosphate (R01092, EC 2.7.1.6). Catalysed by galactokinase: L2B55_03075.
* D-Glucosamine 6-phosphate => D-Fructose 6-phosphate. D-Glucosamine 6-phosphate + H2O <=> D-Fructose 6-phosphate + Ammonia (R00765, EC 3.5.99.6). Catalysed by glucosamine-6-phosphate deaminase: nagB (L2B55_02250).
* UDP-N-acetyl-alpha-D-glucosamine <=> UDP-N-acetyl-D-mannosamine (R00420, EC 5.1.3.14). Catalysed by UDP-N-acetylglucosamine 2-epimerase (non-hydrolysing): wecB (L2B55_17075).
* Chitin => N-Acetyl-D-glucosamine. Chitin + H2O <=> N-Acetyl-D-glucosamine + Chitin (R01206, EC 3.2.1.14). Catalysed by chitinase: L2B55_06860.
* N-Acetyl-D-glucosamine 6-phosphate => D-Glucosamine 6-phosphate. N-Acetyl-D-glucosamine 6-phosphate + H2O <=> D-Glucosamine 6-phosphate + Acetate (R02059, EC 3.5.1.25). Catalysed by N-acetylglucosamine-6-phosphate deacetylase: nagA (L2B55_12090).
* Chitin => Chitobiose. Chitin + H2O <=> Chitobiose + Chitin (R02334, EC 3.2.1.14). Catalysed by chitinase: L2B55_06860.
* Chitobiose => N-Acetyl-D-glucosamine. Chitobiose + H2O <=> 2 N-Acetyl-D-glucosamine (R00022, EC 3.2.1.52). Catalysed by beta-N-acetylhexosaminidase: L2B55_18300; hexosaminidase: L2B55_01670, L2B55_05675, L2B55_07775, L2B55_08815, L2B55_09955, L2B55_17200.
* N-Acetylmuramic acid 6-phosphate <=> N-Acetyl-D-glucosamine 6-phosphate. (R)-Lactate + N-Acetyl-D-glucosamine 6-phosphate <=> N-Acetylmuramic acid 6-phosphate + H2O (R08555, EC 4.2.1.126). Catalysed by N-acetylmuramic acid 6-phosphate etherase: murQ (L2B55_17180), murQ (L2B55_17260).
* alpha-D-Glucose 6-phosphate <=> beta-D-Fructose 6-phosphate (R02740, EC 5.3.1.9). Catalysed by glucose-6-phosphate isomerase: pgi (L2B55_16530); glucose/mannose-6-phosphate isomerase: L2B55_03395.
* alpha-D-Glucose 6-phosphate <=> D-Fructose 6-phosphate (R13199, EC 5.3.1.9). Catalysed by glucose-6-phosphate isomerase: pgi; glucose/mannose-6-phosphate isomerase: L2B55_03395.
* D-Glucose 1-phosphate <=> CDP-glucose. CTP + D-Glucose 1-phosphate <=> Diphosphate + CDP-glucose (R00956, EC 2.7.7.33). Catalysed by glucose-1-phosphate cytidylyltransferase: rfbF (L2B55_03465).
* D-Glucose 1-phosphate => dTDP-glucose. dTTP + D-Glucose 1-phosphate <=> Diphosphate + dTDP-glucose (R02328, EC 2.7.7.24). Catalysed by glucose-1-phosphate thymidylyltransferase: rfbA (L2B55_03390).
* UDP-L-arabinose <=> UDP-L-arabinofuranose (R09009, EC 5.4.99.9). Catalysed by UDP-galactopyranose mutase: glf.
* Arabinan => L-Arabinose. Arabinan + H2O <=> Arabinan + L-Arabinose (R01762, EC 3.2.1.55). Catalysed by alpha-L-arabinofuranosidase: L2B55_02050, L2B55_02055, L2B55_02070.

[Modules complete in this genome]
* UDP-GlcA/GalA biosynthesis, UDP-Glc => UDP-GlcA => UDP-GalA (M00999)
* UDP-Galf biosynthesis, UDP-Glc => UDP-Galf (M01004)
* GDP-Man biosynthesis, Fru-6P => GDP-Man (M01000)
